Organism: Zea mays
Source: MapMan bin assignment (PLAZA 5.0)

Genes assigned to this bin (6):
- LOC100273285 (uncharacterized LOC100273285)
- LOC100278902 (uncharacterized LOC100278902)
- LOC100282412 (uncharacterized LOC100282412)
- LOC100193691 (DUF1692 domain, endoplasmic reticulum vescicle transporter protein)
- LOC103643067 (endoplasmic reticulum-Golgi intermediate compartment protein 3)
- LOC100192107 (DUF1692 domain, endoplasmic reticulum vescicle transporter protein)

MapMan bin: Vesicle trafficking > Golgi-ER retrograde trafficking > protein cargo receptor activities > cargo receptor (ERV-A)
Identifier: 22.2.2.1
Parent bin: Vesicle trafficking > Golgi-ER retrograde trafficking > protein cargo receptor activities
